Clusters of the STRING functional association network
Organism: Oryza barthii
Each line gives the genes, then the name.

A0A0D3F2Z0, A0A0D3FYS6, A0A0D3G9G1, A0A0D3GP16, A0A0D3GP69 -> Mixed, incl. Benzoxazinoid biosynthesis, and Cis-zeatin O-beta-D-glucosyltransferase activity
A0A0D3FFW0, A0A0D3G9E2, A0A0D3GQD5, A0A0D3GXL9, A0A0D3H8D7, A0A0D3H8I6, A0A0D3HS86 -> Mixed, incl. E3 ligase, CCCH-type zinc finger, and FLC EXPRESSOR/FLX-like
A0A0D3ETR6, A0A0D3F285, A0A0D3GFC9, A0A0D3GNE9, A0A0D3H8Z1, A0A0D3HLD5 -> UDP-glycosyltransferase family, conserved site
A0A0D3FYS9, A0A0D3FYZ9, A0A0D3FZ00, A0A0D3G272, A0A0D3GUK2 -> Cis-zeatin O-beta-D-glucosyltransferase activity
A0A0D3FU72, A0A0D3GD55, A0A0D3GIA8, A0A0D3H4H7, A0A0D3HNP7 -> Glycosyltransferase family 28 C-terminal domain, and UDP-glycosyltransferase family, conserved site
A0A0D3EK83, A0A0D3FY32, A0A0D3FY41, A0A0D3FYT8, A0A0D3FYU1, A0A0D3G2E5, A0A0D3GRC5, A0A0D3H4I5, A0A0D3HLK2, A0A0D3HLM4 -> Flavone and flavonol biosynthesis, and Epidermal cell fate specification
A0A0D3FY41, A0A0D3FYT8, A0A0D3FYU1, A0A0D3GRC5, A0A0D3HLM4 -> Epidermal cell fate specification, and Anthocyanin-containing compound biosynthetic process
A0A0D3EK83, A0A0D3FY32, A0A0D3G2E5, A0A0D3H4I5, A0A0D3HLK2 -> Flavone and flavonol biosynthesis, and Zeatin biosynthesis
A0A0D3EQF2, A0A0D3ERB6, A0A0D3FTL7, A0A0D3GNF1, A0A0D3GSM0, A0A0D3H375 -> Mixed, incl. Chalcone isomerase-like, and Epidermal cell fate specification
A0A0D3F6U4, A0A0D3F6U5, A0A0D3FAN7, A0A0D3FAN8, A0A0D3FBY8, A0A0D3FMA4, A0A0D3FNV9, A0A0D3G4H9, A0A0D3G9D4, A0A0D3GRT1, A0A0D3GRT3, A0A0D3GWR6, A0A0D3H973, A0A0D3HMI5, A0A0D3HMJ0, A0A0D3HN53, A0A0D3HRZ8 -> Chalcone synthase activity, and Quercetin 3-O-glucosyltransferase activity
A0A0D3FAN7, A0A0D3FAN8, A0A0D3FBY8, A0A0D3FMA4, A0A0D3FNV9, A0A0D3G4H9, A0A0D3G9D4, A0A0D3GWR6, A0A0D3HMI5, A0A0D3HMJ0, A0A0D3HN53 -> Chalcone synthase activity, and 3-Oxoacyl-[acyl-carrier-protein (ACP)] synthase III C terminal
A0A0D3FAN8, A0A0D3FBY8, A0A0D3FMA4, A0A0D3G4H9, A0A0D3HMJ0, A0A0D3HN53 -> Chalcone synthase activity, and 3-Oxoacyl-[acyl-carrier-protein (ACP)] synthase III C terminal
A0A0D3ELH8, A0A0D3ENP9, A0A0D3EYA5, A0A0D3F6T5, A0A0D3FAP0, A0A0D3GSN8, A0A0D3H7J6, A0A0D3HCB4 -> Regulation of signaling receptor activity, and Pollen allergen/Uncharacterized protein Os
A0A0D3EN43, A0A0D3ER99, A0A0D3ERN7, A0A0D3EXA1, A0A0D3EZA7, A0A0D3F9D5, A0A0D3FZT2, A0A0D3G2G7, A0A0D3G5E0, A0A0D3GTY9, A0A0D3H316, A0A0D3H651 -> Pectinacetylesterase, and Kinetochore assembly
A0A0D3EN43, A0A0D3ERN7, A0A0D3EZA7, A0A0D3G2G7, A0A0D3GTY9, A0A0D3H651 -> Pectinacetylesterase, and Zeatin biosynthesis
A0A0D3EJ68, A0A0D3EQ17, A0A0D3ERC0, A0A0D3ETK3, A0A0D3EU28, A0A0D3EUC8, A0A0D3EWS3, A0A0D3F0B9, A0A0D3F283, A0A0D3F2S3, A0A0D3FAA1, A0A0D3FDC7, A0A0D3FRH9, A0A0D3FYS7, A0A0D3G9B3, A0A0D3G9S2, A0A0D3GE41, A0A0D3GFI7, A0A0D3GP14, A0A0D3GVC5, A0A0D3HE44, A0A0D3HNK9 -> Mostly uncharacterized, incl. RMND1/Sif2-Sif3/Mrx10, DUF155, and 28kDa heat- and acid-stable phosphoprotein
A0A0D3EJ68, A0A0D3EQ17, A0A0D3ETK3, A0A0D3EU28, A0A0D3EUC8, A0A0D3F0B9, A0A0D3F283, A0A0D3F2S3, A0A0D3FAA1, A0A0D3FDC7, A0A0D3FRH9, A0A0D3G9B3, A0A0D3G9S2, A0A0D3GE41, A0A0D3GP14, A0A0D3GVC5, A0A0D3HNK9 -> Mixed, incl. RMND1/Sif2-Sif3/Mrx10, DUF155, and 28kDa heat- and acid-stable phosphoprotein
A0A0D3EJ68, A0A0D3ETK3, A0A0D3EU28, A0A0D3EUC8, A0A0D3F0B9, A0A0D3F2S3, A0A0D3FAA1, A0A0D3FDC7, A0A0D3FRH9, A0A0D3G9S2, A0A0D3GVC5, A0A0D3HNK9 -> Mixed, incl. RMND1/Sif2-Sif3/Mrx10, DUF155, and 28kDa heat- and acid-stable phosphoprotein
A0A0D3EJ68, A0A0D3EU28, A0A0D3EUC8, A0A0D3FRH9, A0A0D3G9S2, A0A0D3GVC5, A0A0D3HNK9 -> Mixed, incl. RMND1/Sif2-Sif3/Mrx10, DUF155, and 28kDa heat- and acid-stable phosphoprotein
A0A0D3EMH1, A0A0D3EW01, A0A0D3F7D5, A0A0D3FAL2, A0A0D3FRL2, A0A0D3FXT5, A0A0D3G8N1, A0A0D3GKP3, A0A0D3GMK3, A0A0D3H5Z4, A0A0D3HDC5, A0A0D3HS48 -> Mixed, incl. LNK family, and Conserved hypothetical protein CHP01589, plant
A0A0D3EW01, A0A0D3FXT5, A0A0D3G8N1, A0A0D3GMK3, A0A0D3HS48 -> Conserved hypothetical protein CHP01589, plant, and C2 domain
A0A0D3EMH1, A0A0D3F7D5, A0A0D3FAL2, A0A0D3FRL2, A0A0D3GKP3, A0A0D3H5Z4 -> Mixed, incl. LNK family, and Zinc finger protein MBS1/2-like
A0A0D3EKK9, A0A0D3EXJ6, A0A0D3F210, A0A0D3FYM7, A0A0D3G478, A0A0D3GR28 -> Mixed, incl. GBBH-like, N-terminal domain superfamily, and Beta-aspartyl-peptidase activity
A0A0D3FM02, A0A0D3GI82, A0A0D3H013, A0A0D3H015, A0A0D3H3B3 -> Protein of unknown function DUF761, plant, and Tyrosine-protein kinase, active site
A0A0D3ERI1, A0A0D3FHQ7, A0A0D3FJH9, A0A0D3FRL0, A0A0D3FTN1, A0A0D3GBA4, A0A0D3GCW3, A0A0D3GEL9, A0A0D3GFC7, A0A0D3GTF3 -> Mixed, incl. Cas1p 10 TM acyl transferase domain, and Sialate O-acetylesterase domain
A0A0D3FHQ7, A0A0D3FRL0, A0A0D3FTN1, A0A0D3GBA4, A0A0D3GEL9 -> Cas1p 10 TM acyl transferase domain, and Sialate O-acetylesterase domain
A0A0D3ELA5, A0A0D3ELQ7, A0A0D3EMZ7, A0A0D3EP02, A0A0D3ETB5, A0A0D3EZR9, A0A0D3F4H1, A0A0D3F973, A0A0D3F9S3, A0A0D3FDF1, A0A0D3FMA8, A0A0D3FMB1, A0A0D3FQT0, A0A0D3FR53, A0A0D3G0Z3, A0A0D3G0Z4, A0A0D3G1B7, A0A0D3G279, A0A0D3G2P9, A0A0D3G5B3, A0A0D3GBC7, A0A0D3GLN2, A0A0D3GLN9, A0A0D3GUP9, A0A0D3GUV8, A0A0D3GX42, A0A0D3GZP8, A0A0D3GZU7, A0A0D3H2G1, A0A0D3H386, A0A0D3HC82, A0A0D3HGG8, A0A0D3HHL1, A0A0D3HMY5, A0A0D3HND7, A0A0D3HWW5 -> Mixed, incl. Voltage-dependent anion channel, and Auxin homeostasis
A0A0D3ETB5, A0A0D3EZR9, A0A0D3F973, A0A0D3F9S3, A0A0D3FDF1, A0A0D3FMA8, A0A0D3FMB1, A0A0D3FQT0, A0A0D3FR53, A0A0D3G0Z3, A0A0D3G0Z4, A0A0D3G1B7, A0A0D3G279, A0A0D3G2P9, A0A0D3GBC7, A0A0D3GLN9, A0A0D3GUP9, A0A0D3GX42, A0A0D3GZU7, A0A0D3H2G1, A0A0D3H386, A0A0D3HC82, A0A0D3HHL1 -> Mixed, incl. Auxin homeostasis, and MEI2-like, RNA recognition motif 3
A0A0D3ETB5, A0A0D3EZR9, A0A0D3FMA8, A0A0D3FMB1, A0A0D3G1B7, A0A0D3G2P9, A0A0D3GX42, A0A0D3GZU7, A0A0D3H2G1, A0A0D3H386, A0A0D3HHL1 -> Mixed, incl. Membrane transport protein, and Triglyceride lipase activity
A0A0D3ETB5, A0A0D3EZR9, A0A0D3G1B7, A0A0D3GX42, A0A0D3H386, A0A0D3HHL1 -> Protein PIN-LIKES 2/6, and Auxin homeostasis
A0A0D3F973, A0A0D3F9S3, A0A0D3FDF1, A0A0D3FQT0, A0A0D3FR53, A0A0D3G0Z3, A0A0D3G0Z4, A0A0D3G279, A0A0D3GLN9, A0A0D3GUP9, A0A0D3HC82 -> Mixed, incl. MEI2-like, RNA recognition motif 3, and mTERF
A0A0D3F9S3, A0A0D3FDF1, A0A0D3FQT0, A0A0D3G279, A0A0D3GLN9, A0A0D3GUP9 -> Mixed, incl. MEI2-like, RNA recognition motif 3, and Transcription activator GLK1/2-like
A0A0D3EMZ7, A0A0D3EP02, A0A0D3F4H1, A0A0D3GLN2, A0A0D3GUV8, A0A0D3GZP8, A0A0D3HGG8, A0A0D3HMY5, A0A0D3HND7, A0A0D3HWW5 -> Mixed, incl. Myb family transcription factor HRS1-like, and Protein of unknown function DUF599
A0A0D3EMZ7, A0A0D3F4H1, A0A0D3GLN2, A0A0D3HGG8, A0A0D3HMY5 -> Mixed, incl. Myb family transcription factor HRS1-like, and Response to herbicide
A0A0D3EP02, A0A0D3GUV8, A0A0D3GZP8, A0A0D3HND7, A0A0D3HWW5 -> Mixed, incl. Protein of unknown function DUF599
A0A0D3G4A9, A0A0D3G7M9, A0A0D3GQB3, A0A0D3H6S2, A0A0D3HG64, A0A0D3HVW3, met5 -> Mixed, incl. Phytochelatin synthase, and Metallothionein-like protein 3
A0A0D3F1W7, A0A0D3F7B1, A0A0D3FET6, A0A0D3FIN2, A0A0D3FJN4, A0A0D3FN46, A0A0D3FRT2, A0A0D3FXB4, A0A0D3FZV6, A0A0D3G0W0, A0A0D3G4G5, A0A0D3G9A1, A0A0D3GE66, A0A0D3GSI0, A0A0D3GWE9, A0A0D3H0W2, A0A0D3H4I6, A0A0D3HIC4, A0A0D3HRJ7, A0A0D3HUI8 -> Mixed, incl. Positive regulation of DNA-binding transcription factor activity, and AGC-kinase, C-terminal
A0A0D3F7B1, A0A0D3FJN4, A0A0D3FN46, A0A0D3FXB4, A0A0D3GSI0, A0A0D3H0W2, A0A0D3H4I6 -> Mixed, incl. AGC-kinase, C-terminal, and Glycolipid transfer protein domain
A0A0D3F1W7, A0A0D3FRT2, A0A0D3GWE9, A0A0D3HIC4, A0A0D3HRJ7 -> Mixed, incl. TMPIT-like protein, and TMEM115/Pdh1/Rbl19
A0A0D3EVC3, A0A0D3FMM9, A0A0D3GJY6, A0A0D3GRN0, A0A0D3HLK5, A0A0D3HNB3, A0A0D3HNN3, A0A0D3HNN7, A0A0D3HNP4, A0A0D3HNP6 -> Domain of unknown function DUF629
